Pyrimidine biosynthesis in Stigmatella aurantiaca DW43-1

Genome GCF_000165485.1 (Myxococcota); 9 of 10 orthologous groups present.

- PyrB, Asparta (COG0540; Hte carbamoyltransferase, catalytic subunit): STAUR_RS19825 (WP_013376016.1, 296 aa)
- AllB, Dihydroorotase (COG0044; EC 3.5.2.3): STAUR_RS05110 (WP_013374458.1, 450 aa), STAUR_RS19830 (WP_049805153.1, 435 aa), STAUR_RS39455 (WP_013378160.1, 464 aa)
  (S)-dihydroorotate + H2O = N-carbamoyl-L-aspartate + H(+)
- PyrD, Dihydroorotate dehydrogenase (COG0167; EC 1.3.5.2): STAUR_RS24915 (WP_002616959.1, 370 aa), STAUR_RS39475 (WP_002612016.1, 462 aa)
  (S)-dihydroorotate + a quinone = orotate + a quinol
- PyrE, Orotate phosphoribosyltransferase (COG0461; EC 2.4.2.10): STAUR_RS26605 (WP_002618849.1, 188 aa)
  orotidine 5'-phosphate + diphosphate = orotate + 5-phospho-alpha-D-ribose 1-diphosphate
- PyrF, Orotidine-5'-phosphate decarboxylase (COG0284; EC 4.1.1.23): STAUR_RS28210 (WP_013376942.1, 241 aa)
  orotidine 5'-phosphate + H(+) = UMP + CO2
- Adk, Adenylate kinase (COG0563; EC 2.7.4.3): STAUR_RS18505 (WP_002614790.1, 215 aa), STAUR_RS20230 (WP_002613978.1, 754 aa)
  AMP + ATP = 2 ADP
- PyrH, Uridylate kinase (COG0528; EC 2.7.4.22): STAUR_RS29755 (WP_013377097.1, 249 aa)
  UMP + ATP = UDP + ADP
- Ndk, Nucleoside diphosphate kinase (COG0105; EC 2.7.4.6): STAUR_RS19950 (WP_002615883.1, 145 aa)
  (1) a ribonucleoside 5'-diphosphate + ATP = a ribonucleoside 5'-triphosphate + ADP. (2) a 2'-deoxyribonucleoside 5'-diphosphate + ATP = a 2'-deoxyribonucleoside 5'-triphosphate + ADP
- PyrG, CTP synthase (UTP-ammonia lyase) (COG0504; EC 6.3.4.2): STAUR_RS08140 (WP_002613719.1, 546 aa)
  UTP + L-glutamine + ATP + H2O = CTP + L-glutamate + ADP + phosphate + 2 H(+)
Not found in this genome: PyrC (COG0418)
